Organism: Methylacidiphilum kamchatkense Kam1, genome GCF_007475525.1 (Verrucomicrobiota); 2 of 24 orthologous groups of one pathway present.

- CysG, Uroporphyrinogen-III C-methyltransferase (COG0007; EC 2.1.1.107): kam1_RS09260 (WP_244946057.1, 416 aa), kam1_RS10860 (WP_244946058.1, 107 aa)
- CobL, Precorrin-6B methylase 2 (COG2242; EC 2.1.1.132): kam1_RS01830 (WP_039721901.1, 235 aa)
Not found in this genome: CobF (COG2243), CobJ (COG1010), CobM (COG2875), CobK (COG2099), CobL (COG2241), CobH (COG2082), CobB (COG1797), CobN (COG1429), CobT2 (COG4547), BtuR (COG2109), PduO (COG2096), CobQ (COG1492), CbiB (COG1270), CobY (COG2266), CobU (COG2087), CobS (COG0368), CbiK (COG4822), SirB (COG2138), CbiG (COG2073), CbiD (COG1903), CobT (COG2038), CbiZ (COG1865)

Pathway or system: Cobalamine/B12 biosynthesis.
